Nucleotide Metabolism in Erythrobacter atlanticus s21 N3
Subsystem of EMBL GEMs Erythrobacter atlanticus s21 N3, a genome-scale metabolic model of Erythrobacter atlanticus s21 N3. It holds 3 reactions and 3 genes.
The model file names no subsystems; reactions are grouped by the subsystem or pathway that their identifiers have in BiGG, VMH, KEGG or MetaCyc, so a group may be only a fragment of its pathway.

1. Adenylate kinase (Inorganic triphosphate) (ADK2), EC 2.7.4.3
   AMP + Inorganic triphosphate ⇌ ADP + Diphosphate  (cytosol)
   Genes: WP_048885377.1

2. CTP synthase  NH3 (CTPS1), EC 6.3.4.2
   ATP + Ammonium + UTP → ADP + CTP + 2 H+ + Phosphate  (cytosol)
   Genes: WP_048885760.1

3. 5-Methylcytosine aminohydrolase (MCSNAH), EC 3.5.4.1
   H+ + H2O + 5-Methylcytosine ⇌ Ammonium + Thymine  (cytosol)
   Genes: WP_048884542.1

Genes: WP_048885377.1, WP_048885760.1, WP_048884542.1